A KEGG organism pathway
Organism: Natronoglycomyces albus (Prokaryotes > Bacteria > Actinomycetota > Natronoglycomyces)
The steps and any description are KEGG's general ones. This genome's genes are matched to them by orthology.

[Reaction sequence 1]
(1) Pimeloyl-[acyl-carrier protein] => 8-Amino-7-oxononanoate. Pimeloyl-[acyl-carrier protein] + L-Alanine <=> 8-Amino-7-oxononanoate + Acyl-carrier protein + CO2 (R10124, EC 2.3.1.47). Catalysed by 8-amino-7-oxononanoate synthase: JQS30_05180.
(2) New starting compound: Pimeloyl-CoA => 8-Amino-7-oxononanoate. Pimeloyl-CoA + L-Alanine <=> 8-Amino-7-oxononanoate + CoA + CO2 (R03210, EC 2.3.1.47). Catalysed by 8-amino-7-oxononanoate synthase: JQS30_05180.
(3) 8-Amino-7-oxononanoate => 7,8-Diaminononanoate. S-Adenosyl-L-methionine + 8-Amino-7-oxononanoate <=> S-Adenosyl-4-methylthio-2-oxobutanoate + 7,8-Diaminononanoate (R03231, EC 2.6.1.62). Catalysed by adenosylmethionine---8-amino-7-oxononanoate aminotransferase: bioA (JQS30_05175).
(4) 7,8-Diaminononanoate => Dethiobiotin. ATP + 7,8-Diaminononanoate + CO2 <=> ADP + Orthophosphate + Dethiobiotin (R03182, EC 6.3.3.3). Catalysed by dethiobiotin synthetase: bioD (JQS30_05185).
(5) Dethiobiotin => Biotin. Dethiobiotin + Sulfur donor + 2 S-Adenosyl-L-methionine + 2 e- + 2 H+ <=> Biotin + 2 L-Methionine + 2 5'-Deoxyadenosine (R01078, EC 2.8.1.6). Catalysed by biotin synthase: bioB (JQS30_08850).

[Further reactions]
- Malonyl-[acp] methyl ester => 3-Ketoglutaryl-[acp] methyl ester. Malonyl-[acp] methyl ester + Malonyl-[acyl-carrier protein] <=> 3-Ketoglutaryl-[acp] methyl ester + CO2 + Acyl-carrier protein (R10115, EC 2.3.1.179). Catalysed by 3-oxoacyl-[acyl-carrier-protein] synthase II: JQS30_06215, JQS30_10385.
- 3-Ketoglutaryl-[acp] methyl ester => 3-Hydroxyglutaryl-[acp] methyl ester. 3-Ketoglutaryl-[acp] methyl ester + NADPH + H+ <=> 3-Hydroxyglutaryl-[acp] methyl ester + NADP+ (R10116, EC 1.1.1.100). Catalysed by 3-oxoacyl-[acyl-carrier protein] reductase: JQS30_08990, JQS30_12505, JQS30_13810, JQS30_15070.
- Glutaryl-[acp] methyl ester => 3-Ketopimeloyl-[acp] methyl ester. Glutaryl-[acp] methyl ester + Malonyl-[acyl-carrier protein] <=> 3-Ketopimeloyl-[acp] methyl ester + CO2 + Acyl-carrier protein (R10119, EC 2.3.1.179). Catalysed by 3-oxoacyl-[acyl-carrier-protein] synthase II: JQS30_06215, JQS30_10385.
- 3-Ketopimeloyl-[acp] methyl ester => 3-Hydroxypimeloyl-[acp] methyl ester. 3-Ketopimeloyl-[acp] methyl ester + NADPH + H+ <=> 3-Hydroxypimeloyl-[acp] methyl ester + NADP+ (R10120, EC 1.1.1.100). Catalysed by 3-oxoacyl-[acyl-carrier protein] reductase: JQS30_08990, JQS30_12505, JQS30_13810, JQS30_15070.
- 8-Amino-7-(carboxyamino)nonanoate => Dethiobiotin. 8-Amino-7-(carboxyamino)nonanoate + ATP <=> Dethiobiotin + ADP + Orthophosphate (R12934, EC 6.3.3.3). Catalysed by dethiobiotin synthetase: bioD.
- Biotin => Biotinyl-5'-AMP. ATP + Biotin <=> Diphosphate + Biotinyl-5'-AMP (R01074, EC 6.3.4.15). Catalysed by BirA family transcriptional regulator, biotin operon repressor / biotin---[acetyl-CoA-carboxylase] ligase: JQS30_03090.
- Biotinyl-5'-AMP => Holo-[carboxylase]. Biotinyl-5'-AMP + Apo-[carboxylase] <=> AMP + Holo-[carboxylase] (R05145, EC 6.3.4.15). Catalysed by BirA family transcriptional regulator, biotin operon repressor / biotin---[acetyl-CoA-carboxylase] ligase: JQS30_03090.

This pathway is Biotin metabolism - Natronoglycomyces albus.
KEGG pathway nav00780
Class: Metabolism > Metabolism of cofactors and vitamins

[Modules complete in this genome]
- Biotin biosynthesis, pimeloyl-ACP/CoA => biotin (M00123)
